RNA biosynthesis > RNA polymerase II-dependent transcription > transcription termination > R-loop removal > ribonuclease (RNH1)
Tarenaya hassleriana, MapMan bin assignment (PLAZA 5.0)

Identifier: 15.3.6.2.2
Parent bin: RNA biosynthesis > RNA polymerase II-dependent transcription > transcription termination > R-loop removal

Genes assigned to this bin (2):
- THA.LOC104821068
- THA.LOC104824673
